Organism: Streptomyces tsukubensis NRRL18488. Proteins placed by automatic annotation (unreviewed entries).

Sub-pathway: L-histidine from 5-phospho-alpha-D-ribose 1-diphosphate
Step 1 of 9: ATP phosphoribosyltransferase (EC 2.4.2.17). Genes: hisG (STSU_029840, I2MV54)
  1-(5-phospho-beta-D-ribosyl)-ATP + diphosphate = 5-phospho-alpha-D-ribose 1-diphosphate + ATP [RHEA:18473]
Step 2 of 9: phosphoribosyl-ATP diphosphatase (EC 3.6.1.31). Genes: hisE (STSU_029835, I2MV53)
  1-(5-phospho-beta-D-ribosyl)-ATP + H2O = 1-(5-phospho-beta-D-ribosyl)-5'-AMP + diphosphate + H(+) [RHEA:22828]
Step 3 of 9: phosphoribosyl-AMP cyclohydrolase (EC 3.5.4.19); phosphoribosyl-ATP diphosphatase (EC 3.6.1.31). Genes: hisI (STSU_026990, I2MWR6)
  1-(5-phospho-beta-D-ribosyl)-5'-AMP + H2O = 1-(5-phospho-beta-D-ribosyl)-5-[(5-phospho-beta-D-ribosylamino)methylideneamino]imidazole-4-carboxamide [RHEA:20049]
  1-(5-phospho-beta-D-ribosyl)-ATP + H2O = 1-(5-phospho-beta-D-ribosyl)-5'-AMP + diphosphate + H(+) [RHEA:22828]
Step 4 of 9: 1-(5-phosphoribosyl)-5-[(5-phosphoribosylamino)methylideneamino]imidazole-4-carboxamide isomerase (EC 5.3.1.16); phosphoribosylanthranilate isomerase (EC 5.3.1.24). Genes: priA (STSU_026975, I2MWR3)
  1-(5-phospho-beta-D-ribosyl)-5-[(5-phospho-beta-D-ribosylamino)methylideneamino]imidazole-4-carboxamide = 5-[(5-phospho-1-deoxy-D-ribulos-1-ylimino)methylamino]-1-(5-phospho-beta-D-ribosyl)imidazole-4-carboxamide [RHEA:15469]
  N-(5-phospho-beta-D-ribosyl)anthranilate = 1-(2-carboxyphenylamino)-1-deoxy-D-ribulose 5-phosphate [RHEA:21540]
Step 5 of 9: imidazole glycerol-phosphate synthase (EC 4.3.2.10). Genes: hisF (STSU_026980, I2MWR4)
  5-[(5-phospho-1-deoxy-D-ribulos-1-ylimino)methylamino]-1-(5-phospho-beta-D-ribosyl)imidazole-4-carboxamide + L-glutamine = D-erythro-1-(imidazol-4-yl)glycerol 3-phosphate + 5-amino-1-(5-phospho-beta-D-ribosyl)imidazole-4-carboxamide + L-glutamate + H(+) [RHEA:24793]
Step 5 of 9: imidazole glycerol-phosphate synthase (EC 4.3.2.10); glutaminase (EC 3.5.1.2). Genes: hisH (STSU_026970, I2MWR2)
  5-[(5-phospho-1-deoxy-D-ribulos-1-ylimino)methylamino]-1-(5-phospho-beta-D-ribosyl)imidazole-4-carboxamide + L-glutamine = D-erythro-1-(imidazol-4-yl)glycerol 3-phosphate + 5-amino-1-(5-phospho-beta-D-ribosyl)imidazole-4-carboxamide + L-glutamate + H(+) [RHEA:24793]
  L-glutamine + H2O = L-glutamate + NH4(+) [RHEA:15889]
Step 6 of 9: imidazoleglycerol-phosphate dehydratase (EC 4.2.1.19). Genes: hisB (STSU_026965, I2MWR0)
  D-erythro-1-(imidazol-4-yl)glycerol 3-phosphate = 3-(imidazol-4-yl)-2-oxopropyl phosphate + H2O [RHEA:11040]
Step 7 of 9: histidinol-phosphate transaminase (EC 2.6.1.9). Genes: hisC (STSU_026960, I2MWQ9)
  L-histidinol phosphate + 2-oxoglutarate = 3-(imidazol-4-yl)-2-oxopropyl phosphate + L-glutamate [RHEA:23744]
Step 8 of 9: histidinol-phosphatase (EC 3.1.3.15). Genes: hisN (STSU_003910, I2N9W0)
  L-histidinol phosphate + H2O = L-histidinol + phosphate [RHEA:14465]
Step 8 of 9: histidinol-phosphatase (EC 3.1.3.15); inositol-phosphate phosphatase (EC 3.1.3.25). Genes: hisN (STSU_010885, I2N5W0)
  L-histidinol phosphate + H2O = L-histidinol + phosphate [RHEA:14465]
  a myo-inositol phosphate + H2O = myo-inositol + phosphate [RHEA:24056]
Step 9 of 9: histidinol dehydrogenase (EC 1.1.1.23). Genes: hisD (STSU_026955, I2MWQ8)
  L-histidinol + 2 NAD(+) + H2O = L-histidine + 2 NADH + 3 H(+) [RHEA:20641]

Pathway: L-histidine biosynthesis (amino-acid biosynthesis) in Streptomyces tsukubensis NRRL18488.
